Transport, extracellular in Pedobacter arcticus A12
Subsystem of EMBL GEMs Pedobacter arcticus A12, a genome-scale metabolic model of Pedobacter arcticus A12. It holds 47 reactions and 18 genes.
The model file names no subsystems; reactions are grouped by the subsystem or pathway that their identifiers have in BiGG, VMH, KEGG or MetaCyc, so a group may be only a fragment of its pathway.

1. Acetaldehyde reversible transport (ACALDt)
   Acetaldehyde [extracellular space] <=> Acetaldehyde [cytosol]
   Genes: none (spontaneous)

2. N-acetylneuraminate proton symport (ACNAMt2)
   N-Acetylneuraminate [extracellular space] + H+ [extracellular space] => N-Acetylneuraminate [cytosol] + H+ [cytosol]
   Genes: WP_017258701.1

3. L alanine reversible transport via proton symport (ALAt2r)
   L-Alanine [extracellular space] + H+ [extracellular space] <=> L-Alanine [cytosol] + H+ [cytosol]
   Genes: WP_017259012.1

4. Alanine-Sodium symporter (ALAt4)
   L-Alanine [extracellular space] + Sodium [extracellular space] => L-Alanine [cytosol] + Sodium [cytosol]
   Genes: WP_017259012.1

5. L arganine reversible transport via proton symport (ARGt2r)
   L-Arginine [extracellular space] + H+ [extracellular space] => L-Arginine [cytosol] + H+ [cytosol]
   Genes: WP_017258546.1

6. ARGtiDF (ARGt5r)
   L-Arginine [extracellular space] <=> L-Arginine [cytosol]
   Genes: WP_017258546.1

7. Aspartate transport via proton symport (2 H) (ASPt2_2)
   L-Aspartate [extracellular space] + 2 H+ [extracellular space] => L-Aspartate [cytosol] + 2 H+ [cytosol]
   Genes: WP_017259191.1

8. Benzoate transport (diffusion) (BZt)
   Benzoate [extracellular space] <=> Benzoate [cytosol]
   Genes: none (spontaneous)

9. Choline transport via proton symport (CHLt2)
   Choline [extracellular space] + H+ [extracellular space] <=> Choline [cytosol] + H+ [cytosol]

10. CO2 transporter via diffusion (CO2t)
   CO2 [extracellular space] <=> CO2 [cytosol]
   Genes: none (spontaneous)

11. Deoxyadenosine transport in via proton symport (DADNt2)
   Deoxyadenosine [extracellular space] + H+ [extracellular space] => Deoxyadenosine [cytosol] + H+ [cytosol]
   Genes: WP_026063232.1

12. Deoxycytidine transport in via proton symport (DCYTt2)
   Deoxycytidine [extracellular space] + H+ [extracellular space] => Deoxycytidine [cytosol] + H+ [cytosol]
   Genes: WP_026063232.1

13. Deoxyguanosine transport in via proton symport (DGSNt2)
   Deoxyguanosine [extracellular space] + H+ [extracellular space] => Deoxyguanosine [cytosol] + H+ [cytosol]
   Genes: WP_026063232.1

14. Deoxyinosine transport in via proton symport (DINSt2)
   Deoxyinosine [extracellular space] + H+ [extracellular space] => Deoxyinosine [cytosol] + H+ [cytosol]
   Genes: WP_026063232.1

15. Deoxyuridine transport in via proton symport (DURIt2)
   Deoxyuridine [extracellular space] + H+ [extracellular space] => Deoxyuridine [cytosol] + H+ [cytosol]
   Genes: WP_026063232.1

16. Ethanolamine transport via diffusion  extracellular (ETHAt)
   Ethanolamine [extracellular space] <=> Ethanolamine [cytosol]

17. L-fucose transport via proton symport (FUCt)
   L-Fucose [extracellular space] + H+ [extracellular space] <=> L-Fucose [cytosol] + H+ [cytosol]
   Genes: WP_017259996.1

18. Fumarate transport via proton symport (2 H) (FUMt2_2)
   Fumarate [extracellular space] + 2 H+ [extracellular space] => Fumarate [cytosol] + 2 H+ [cytosol]
   Genes: WP_017259191.1

19. D-glucose transport in via proton symport (GLCt2)
   D-Glucose [extracellular space] + H+ [extracellular space] => D-Glucose [cytosol] + H+ [cytosol]
   Genes: WP_017257181.1

20. Glyceraldehyde facilitated diffusion (GLYALDt)
   D-Glyceraldehyde [extracellular space] <=> D-Glyceraldehyde [cytosol]
   Genes: WP_017259290.1

21. Glycolate transport via proton symport, reversible (GLYCLTt2r)
   Glycolate [extracellular space] + H+ [extracellular space] <=> Glycolate [cytosol] + H+ [cytosol]

22. Glycerol transport via channel (GLYCt)
   Glycerol [cytosol] <=> Glycerol [extracellular space]
   Genes: WP_017259290.1

23. Glycine reversible transport via proton symport (GLYt2r)
   Glycine [extracellular space] + H+ [extracellular space] <=> Glycine [cytosol] + H+ [cytosol]
   Genes: WP_017259012.1

24. Guanosine transport in via proton symport (GSNt2)
   Guanosine [extracellular space] + H+ [extracellular space] => Guanosine [cytosol] + H+ [cytosol]
   Genes: WP_026063232.1

25. H2O transport via diffusion (H2Ot)
   H2O [extracellular space] <=> H2O [cytosol]
   Genes: none (spontaneous)

26. H2St
   Hydrogen sulfide [extracellular space] <=> Hydrogen sulfide [cytosol]
   Genes: none (spontaneous)

27. Potassium reversible transport  via proton symport (Kt2r)
   H+ [extracellular space] + Potassium [extracellular space] => H+ [cytosol] + Potassium [cytosol]
   Genes: WP_017258364.1

28. Lactose transport via proton symport (LCTSt)
   H+ [extracellular space] + Lactose [extracellular space] <=> H+ [cytosol] + Lactose [cytosol]

29. LYStiDF (LYSt5r)
   L-Lysine [extracellular space] <=> L-Lysine [cytosol]
   Genes: WP_017258546.1

30. Malate transport via proton symport (2 H) (MALt2_2)
   2 H+ [extracellular space] + L-Malate [extracellular space] => 2 H+ [cytosol] + L-Malate [cytosol]
   Genes: WP_017259191.1

31. Melibiose transport in via symport (MELIBt2)
   H+ [extracellular space] + Melibiose [extracellular space] => H+ [cytosol] + Melibiose [cytosol]

32. Nicotinic acid transport (NACt)
   Nicotinate [extracellular space] => Nicotinate [cytosol]

33. Sodium proton antiporter  HNA is 11 (NAt3_1)
   Sodium [cytosol] + H+ [extracellular space] => H+ [cytosol] + Sodium [extracellular space]
   Genes: WP_017257922.1

34. Ammonia reversible transport (NH4t)
   Ammonium [extracellular space] <=> Ammonium [cytosol]
   Genes: WP_017257995.1 or WP_017259230.1 (can also be spontaneous)

35. O2 transport  diffusion (O2t)
   O2 [extracellular space] <=> O2 [cytosol]
   Genes: none (spontaneous)

36. Ornithine transport via diffusion (ORNt)
   Ornithine [extracellular space] <=> Ornithine [cytosol]
   Genes: WP_017258546.1

37. Phosphate reversible transport via symport (PIt2r)
   H+ [extracellular space] + Phosphate [extracellular space] <=> H+ [cytosol] + Phosphate [cytosol]
   Genes: WP_017257016.1 or WP_017259787.1

38. Pantothenate reversible transport via proton symport (PNTOt2)
   H+ [extracellular space] + (R)-Pantothenate [extracellular space] <=> H+ [cytosol] + (R)-Pantothenate [cytosol]
   Genes: WP_017257589.1

39. L proline reversible transport via proton symport (PROt2r)
   H+ [extracellular space] + L-Proline [extracellular space] <=> H+ [cytosol] + L-Proline [cytosol]
   Genes: WP_017257129.1

40. SO4t4 2 (SO4t4_2)
   2 Sodium [extracellular space] + Sulfate [extracellular space] => 2 Sodium [cytosol] + Sulfate [cytosol]
   Genes: WP_017258730.1

41. Spermidine transport out via proton antiport (SPMDt3)
   Spermidine [cytosol] + H+ [extracellular space] => H+ [cytosol] + Spermidine [extracellular space]
   Genes: WP_017258532.1

42. Succinate transport via proton symport (2 H) (SUCCt2_2)
   2 H+ [extracellular space] + Succinate [extracellular space] => 2 H+ [cytosol] + Succinate [cytosol]
   Genes: WP_017259191.1

43. Succinate transport via proton symport (SUCCt2r)
   H+ [extracellular space] + Succinate [extracellular space] <=> H+ [cytosol] + Succinate [cytosol]
   Genes: WP_017259191.1

44. Thiamine transport in via proton symport (THMt2)
   H+ [extracellular space] + Thiamin [extracellular space] => H+ [cytosol] + Thiamin [cytosol]

45. Urea transport via facilitate diffusion (UREAt)
   Urea [extracellular space] <=> Urea [cytosol]
   Genes: WP_017259290.1

46. Uridine transport in via proton symport (URIt2)
   H+ [extracellular space] + Uridine [extracellular space] => H+ [cytosol] + Uridine [cytosol]
   Genes: WP_026063232.1

47. Xanthosine transport in via proton symport (XTSNt2)
   H+ [extracellular space] + Xanthosine [extracellular space] <=> H+ [cytosol] + Xanthosine [cytosol]
   Genes: WP_026063232.1